Organism: Cenchrus purpureus
Source: MapMan bin assignment (PLAZA 5.0)

Genes assigned to this bin (2):
- GWHGAORA016006
- GWHGAORA058994

MapMan bin: Cytoskeleton organisation > microfilament network > actin polymerisation > Arp2/3 actin polymerization initiation complex > component ArpC3
Identifier: 20.2.2.1.5
Parent bin: Cytoskeleton organisation > microfilament network > actin polymerisation > Arp2/3 actin polymerization initiation complex
